A KEGG organism pathway
Organism: Rhinolophus hipposideros (lesser horseshoe bat) (Eukaryotes > Animals > Mammals > Chiroptera)
Projected from a reference pathway through KEGG orthologs, so not all of it need apply to this organism.
Only part of this genome's gene assignments is listed here.

[Interactions and regulation (reference wiring, genes placed by orthology)]
  The complex of IL17RA + IL17RB activates TRADD.
  TRADD activates FADD.
  FADD activates CASP3/CASP8/LOC308497428.
  NFKB1/RELA induces expression of IL5, IL13, CCL17 and LOC308488337.
  FOS/FOSB/JUND induces expression of IL5, IL13, CCL17 and LOC308488337.
  IL17A activates the complex of IL17RA + IL17RC.
  The complex of IL17RA + IL17RC indirectly activates MAPK1/MAPK3 and GSK3B.
  GSK3B inhibits CEBPB by phosphorylation.
  CEBPB induces expression of LOC308490648/LOC308496109/LOC308496113, LOC308498083, CXCL10, IL6, TNF, PTGS2, LOC308487350, S100A9 and LOC308503229.
  MAPK1/MAPK3 inhibits CEBPB by phosphorylation.
  TRAF3 inhibits the complex of IL17RA + IL17RC.
  TNFAIP3 binds the complex of IL17RA + IL17RC.
  The complex of TAB3 + TAB2 activates the complex of IKBKB + CHUK + IKBKG by phosphorylation.
  The complex of IKBKB + CHUK + IKBKG phosphorylates NFKBIA.
  MAPK13 group (MAPK13, MAPK14, MAPK12, MAPK9, MAPK10, MAPK8, MAPK1, MAPK3, MAPK7) activates FOS/FOSB/JUND.
  FOS/FOSB/JUND induces expression of LOC308490648/LOC308496109/LOC308496113, LOC308498083, CXCL10, IL6, TNF, PTGS2, LOC308487350, S100A9 and LOC308503229.
  NFKB1/RELA induces expression of LOC308490648/LOC308496109/LOC308496113, LOC308498083, CXCL10, IL6, TNF, PTGS2, LOC308487350, S100A9 and LOC308503229.
  NFKB1/RELA dissociates from NFKBIA.
  IL17F activates the complex of IL17RA + IL17RC.
  The complex of TRAF5 + TRAF2 activates ELAVL1.
  The complex of TRAF5 + TRAF2 inhibits SRSF1.
  NFKB1/RELA induces expression of IL1B and IFNG.
  FOS/FOSB/JUND induces expression of IL1B and IFNG.
  IL17B activates IL17RB.

[Genes]
  LOC308503229 (308503229): matrix metalloproteinase-1 (interstitial collagenase) [K01388; EC 3.4.24.7]
  CASP3 (308496667): caspase 3 [K02187; EC 3.4.22.56]
  LOC308497428 (308497428): caspase 3 [K02187; EC 3.4.22.56]
  FADD (308504225): FAS-associated death domain protein [K02373]
  NFKB1 (308496654): nuclear factor NF-kappa-B p105 subunit [K02580]
  GSK3B (308504421): glycogen synthase kinase 3 beta [K03083; EC 2.7.11.26]
  TNF (308492144): tumor necrosis factor superfamily, member 2 [K03156]
  TRADD (308490501): tumor necrosis factor receptor type 1-associated DEATH domain protein [K03171]
  TRAF2 (308504960): TNF receptor-associated factor 2 [K03173; EC 2.3.2.27]
  TRAF3 (308497597): TNF receptor-associated factor 3 [K03174]
  MAPK1 (308492400): mitogen-activated protein kinase 1/3 [K04371; EC 2.7.11.24]
  MAPK3 (308493891): mitogen-activated protein kinase 1/3 [K04371; EC 2.7.11.24]
  FOS (308497349): proto-oncogene protein c-fos [K04379]
  CASP8 (308498653): caspase 8 [K04398; EC 3.4.22.61]
  TAB2 (308496290): TAK1-binding protein 2 [K04404]
  MAPK9 (308491899): mitogen-activated protein kinase 8/9/10 (c-Jun N-terminal kinase) [K04440; EC 2.7.11.24]
  MAPK10 (308493796): mitogen-activated protein kinase 8/9/10 (c-Jun N-terminal kinase) [K04440; EC 2.7.11.24]
  MAPK8 (308508380): mitogen-activated protein kinase 8/9/10 (c-Jun N-terminal kinase) [K04440; EC 2.7.11.24]
  MAPK13 (308495952): p38 MAP kinase [K04441; EC 2.7.11.24]
  MAPK14 (308495953): p38 MAP kinase [K04441; EC 2.7.11.24]
  MAPK12 (308501737): p38 MAP kinase [K04441; EC 2.7.11.24]
  JUND (308509171): transcription factor jun-D [K04449]
  MAPK7 (308488529): mitogen-activated protein kinase 7 [K04464; EC 2.7.11.24]
  CHUK (308507894): inhibitor of nuclear factor kappa-B kinase subunit alpha [K04467; EC 2.7.11.10]
  IL1B (308506043): interleukin 1 beta [K04519]
  IFNG (308502196): interferon gamma [K04687]
  NFKBIA (308497343): NF-kappa-B inhibitor alpha [K04734]
  RELA (308504232): transcription factor p65 [K04735]
  IL17RA (308502939): interleukin 17 receptor A [K05164]
  IL17RB (308507720): interleukin 17 receptor B [K05165]
  IL17RC (308507743): interleukin 17 receptor C [K05166]
  IL6 (308510498): interleukin 6 [K05405]
  TBK1 (308502617): TANK-binding kinase 1 [K05410; EC 2.7.11.10]
  IL5 (308491646): interleukin 5 [K05428]
  IL13 (308491985): interleukin 13 [K05435]
  IL17A (308494469): interleukin 17A [K05489]
  IL17B (308491831): interleukin 17B [K05490]
  IL17F (308496024): interleukin 17F [K05494]
  LOC308490648 (308490648): C-X-C motif chemokine 1/2/3 [K05505]
  LOC308496109 (308496109): C-X-C motif chemokine 1/2/3 [K05505]
  LOC308496113 (308496113): C-X-C motif chemokine 1/2/3 [K05505]
  IKBKB (308497013): inhibitor of nuclear factor kappa-B kinase subunit beta [K07209; EC 2.7.11.10]
  IKBKG (308495469): inhibitor of nuclear factor kappa-B kinase subunit gamma [K07210]
  FOSB (308489598): protein FosB [K09029]
  HSP90B1 (308502508): heat shock protein 90kDa beta [K09487]
  TRAF5 (308487904): TNF receptor-associated factor 5 [K09849]
  LOC308498083 (308498083): interleukin 8 [K10030]
  CEBPB (308491216): CCAAT/enhancer binding protein (C/EBP), beta [K10048]
  TNFAIP3 (308495132): tumor necrosis factor, alpha-induced protein 3 [K11859; EC 3.4.19.12]
  PTGS2 (308487573): prostaglandin-endoperoxide synthase 2 [K11987; EC 1.14.99.1]
  CXCL10 (308498445): C-X-C motif chemokine 10 [K12671]
  TAB3 (308495417): TAK1-binding protein 3 [K12793]
  SRSF1 (308489178): serine/arginine-rich splicing factor 1 [K12890]
  ELAVL1 (308508818): ELAV-like protein 1 [K13088]
  LOC308488337 (308488337): C-C motif chemokine 11 [K16597]
  CCL17 (308489428): C-C motif chemokine 17 [K21083]
  LOC308487350 (308487350): protein S100-A7 [K21126]
  S100A9 (308487170): protein S100-A9 [K21128]

The pathway described above: IL-17 signaling pathway - Rhinolophus hipposideros (lesser horseshoe bat)
KEGG pathway rhii04657
Class: Organismal Systems > Immune system
